Pathway: Drug metabolism - other enzymes - Caenorhabditis remanei (nematode)
KEGG pathway crq00983
Organism: Caenorhabditis remanei (nematode) (Eukaryotes > Animals > other Ecdysozoa > Nematodes)
Genes are placed on KEGG's reference pathway by orthology. The organism may not use every step.
Class: Metabolism > Xenobiotics biodegradation and metabolism

Reactions
* Capecitabine (JAN/USP/INN) => 5'-Deoxy-5-fluorocytidine. Capecitabine + H2O <=> 5'-Deoxy-5-fluorocytidine + 1-Pentanol + CO2 (R08220, EC 3.1.1.1). Catalysed by carboxylesterase 1: GCK72_018990.
* 5'-Deoxy-5-fluorocytidine => Doxifluridine (JP19/INN). 5'-Deoxy-5-fluorocytidine + H2O <=> 5'-Deoxy-5-fluorouridine + Ammonia (R08221, EC 3.5.4.5). Catalysed by cytidine deaminase: GCK72_025357, GCK72_013969.
* Fluorouracil (JP19/USP/INN) => 5,6-Dihydro-5-fluorouracil. 5-FU + NADPH + H+ <=> 5,6-Dihydro-5-fluorouracil + NADP+ (R08226, EC 1.3.1.2). Catalysed by dihydropyrimidine dehydrogenase (NADP+): GCK72_024429.
* 5,6-Dihydro-5-fluorouracil => alpha-Fluoro-beta-ureidopropionic acid. 5,6-Dihydro-5-fluorouracil + H2O <=> alpha-Fluoro-beta-ureidopropionic acid (R08227, EC 3.5.2.2). Catalysed by dihydropyrimidinase: GCK72_000187, GCK72_014410.
* alpha-Fluoro-beta-ureidopropionic acid => alpha-Fluoro-beta-alanine. alpha-Fluoro-beta-ureidopropionic acid + H2O <=> alpha-Fluoro-beta-alanine + CO2 + Ammonia (R08228, EC 3.5.1.6). Catalysed by beta-ureidopropionase: GCK72_006218.
* Fluorouracil (JP19/USP/INN) <=> 5-Fluorouridine. 5-FU + alpha-D-Ribose 1-phosphate <=> 5-Fluorouridine + Orthophosphate (R08229, EC 2.4.2.3). Catalysed by uridine phosphorylase: GCK72_009060.
* 5-Fluorouridine => 5-Fluorouridine monophosphate. 5-Fluorouridine + ATP <=> 5-Fluorouridine monophosphate + ADP (R08232, EC 2.7.1.48). Catalysed by uridine kinase: GCK72_014286, GCK72_025163.
* 5-Fluorouridine monophosphate => 5-Fluorouridine diphosphate. ATP + 5-Fluorouridine monophosphate <=> ADP + 5-Fluorouridine diphosphate (R11891, EC 2.7.4.14). Catalysed by UMP-CMP kinase: GCK72_005408, GCK72_025470.
* 5-Fluorouridine diphosphate => 5-Fluorodeoxyuridine diphosphate. 5-Fluorodeoxyuridine diphosphate + Thioredoxin disulfide + H2O <=> 5-Fluorouridine diphosphate + Thioredoxin (R11893, EC 1.17.4.1). Catalysed by ribonucleoside-diphosphate reductase subunit M1: GCK72_009383; ribonucleoside-diphosphate reductase subunit M2: GCK72_008884.
* 5-Fluorodeoxyuridine diphosphate => 5-Fluorodeoxyuridine triphosphate. ATP + 5-Fluorodeoxyuridine diphosphate <=> ADP + 5-Fluorodeoxyuridine triphosphate (R11895, EC 2.7.4.6). Catalysed by nucleoside-diphosphate kinase: GCK72_013956, GCK72_002405.
* 5-Fluorodeoxyuridine monophosphate => 5-Fluorodeoxyuridine diphosphate. ATP + 5-Fluorodeoxyuridine monophosphate <=> ADP + 5-Fluorodeoxyuridine diphosphate (R11892, EC 2.7.4.14). Catalysed by UMP-CMP kinase: GCK72_005408, GCK72_025470.
* 5-Fluorouridine diphosphate => 5-Fluorouridine triphosphate. ATP + 5-Fluorouridine diphosphate <=> ADP + 5-Fluorouridine triphosphate (R11894, EC 2.7.4.6). Catalysed by nucleoside-diphosphate kinase: GCK72_013956, GCK72_002405.
* Floxuridine (USP/INN) => 5-Fluorodeoxyuridine monophosphate. 5-Fluorodeoxyuridine + ATP <=> 5-Fluorodeoxyuridine monophosphate + ADP (R08233, EC 2.7.1.21). Catalysed by thymidine kinase: GCK72_014922.
* Fluorouracil (JP19/USP/INN) => 5-Fluorouridine monophosphate. 5-FU + 5-Phospho-alpha-D-ribose 1-diphosphate <=> 5-Fluorouridine monophosphate + Diphosphate (R08231, EC 2.4.2.10). Catalysed by uridine monophosphate synthetase: GCK72_010483.
* Mercaptopurine (INN) => 6-Thiourate. 6-Mercaptopurine + 2 H2O + 2 Oxygen <=> 6-Thiourate + 2 Hydrogen peroxide (R08235, EC 1.17.3.2). Catalysed by xanthine dehydrogenase/oxidase: GCK72_012979.
* 6-Methylmercaptopurine => 6-Methylthiopurine 5'-monophosphate ribonucleotide. 6-Methylmercaptopurine + 5-Phospho-alpha-D-ribose 1-diphosphate <=> 6-Methylthiopurine 5'-monophosphate ribonucleotide + Diphosphate (R08238, EC 2.4.2.8). Catalysed by hypoxanthine phosphoribosyltransferase: GCK72_001491.
* Mercaptopurine (INN) => 6-Thioinosine-5'-monophosphate. 6-Mercaptopurine + 5-Phospho-alpha-D-ribose 1-diphosphate <=> 6-Thioinosine-5'-monophosphate + Diphosphate (R08237, EC 2.4.2.8). Catalysed by hypoxanthine phosphoribosyltransferase: GCK72_001491.
* 6-Thioinosine-5'-monophosphate => 6-Thioxanthine 5'-monophosphate. 6-Thioinosine-5'-monophosphate + NAD+ + H2O <=> 6-Thioxanthine 5'-monophosphate + NADH + H+ (R08240, EC 1.1.1.205). Catalysed by IMP dehydrogenase: GCK72_013781.
* 6-Thioxanthine 5'-monophosphate => 6-Thioguanosine monophosphate. 6-Thioxanthine 5'-monophosphate + ATP + L-Glutamine + H2O <=> 6-Thioguanosine monophosphate + AMP + Diphosphate + L-Glutamate (R08244, EC 6.3.5.2). Catalysed by GMP synthase (glutamine-hydrolysing): GCK72_005445.
* 6-Mercaptopurine ribonucleoside triphosphate => 6-Thioinosine-5'-monophosphate. 6-Mercaptopurine ribonucleoside triphosphate + H2O <=> 6-Thioinosine-5'-monophosphate + Diphosphate (R08243, EC 3.6.1.66). Catalysed by XTP/dITP diphosphohydrolase: GCK72_008457.
* Tioguanine (INN) => 6-Thioguanosine monophosphate. Thioguanine + 5-Phospho-alpha-D-ribose 1-diphosphate <=> 6-Thioguanosine monophosphate + Diphosphate (R08245, EC 2.4.2.8). Catalysed by hypoxanthine phosphoribosyltransferase: GCK72_001491.
* N-Acetylisoniazid => Isonicotinic acid + Acetylhydrazine. N-Acetylisoniazid + H2O <=> Acetylhydrazine + Isonicotinic acid (R08249, EC 3.1.1.1). Catalysed by carboxylesterase 1: GCK72_018990.
* Hepatotoxins => R-S-Glutathione. Hepatotoxins + Glutathione <=> R-S-Glutathione (R11905, EC 2.5.1.18). Catalysed by glutathione S-transferase: GCK72_005833, GCK72_009181, GCK72_014376, GCK72_023471, GCK72_014378, GCK72_014377, GCK72_010135, GCK72_005899, GCK72_005868, GCK72_005834, GCK72_005896, GCK72_005897, GCK72_005854; glutathione S-transferase P: GCK72_020026, GCK72_020025, GCK72_020027, GCK72_009251.
* Isoniazid (JP19/USP/INN) => Hydrazine + Isonicotinic acid. Isoniazid + H2O <=> Isonicotinic acid + Hydrazine (R08251, EC 3.1.1.1). Catalysed by carboxylesterase 1: GCK72_018990.
* Irinotecan (INN) => SN-38. Irinotecan + H2O <=> SN-38 + 1,4'-Bipiperidine-1'-carboxylic acid (R08255, EC 3.1.1.1). Catalysed by carboxylesterase 1: GCK72_018990.
* SN-38 => SN38 glucuronide. SN-38 + UDP-glucuronate <=> SN38 glucuronide + UDP (R08259, EC 2.4.1.17). Catalysed by glucuronosyltransferase: GCK72_006821, GCK72_010084, GCK72_017755, GCK72_020828, GCK72_024963, GCK72_014970, GCK72_003693, GCK72_023492, GCK72_022164, GCK72_018232.
* SN38 glucuronide => SN-38. SN38 glucuronide + H2O <=> SN-38 + D-Glucuronate (R08260, EC 3.2.1.31). Catalysed by beta-glucuronidase: GCK72_001488.
* NPC => SN-38. NPC + H2O <=> SN-38 + 4-Amino-1-piperidinecarboxylic acid (R08258, EC 3.1.1.1). Catalysed by carboxylesterase 1: GCK72_018990.
